Pentose phosphate pathway in Symmachiella dynata

Class: Carbohydrate degradation. Proteins placed by automatic annotation (unreviewed entries).

Sub-pathway: D-glyceraldehyde 3-phosphate and beta-D-fructose 6-phosphate from D-ribose 5-phosphate and D-xylulose 5-phosphate (non-oxidative stage)
Step 2 of 3: transaldolase (EC 2.2.1.2). Genes: tal (Mal52_07650, A0A517ZIM7)
  D-sedoheptulose 7-phosphate + D-glyceraldehyde 3-phosphate = D-erythrose 4-phosphate + beta-D-fructose 6-phosphate [RHEA:17053]

Sub-pathway: D-ribulose 5-phosphate from D-glucose 6-phosphate (oxidative stage)
Step 1 of 3: glucose-6-phosphate dehydrogenase (NADP(+)) (EC 1.1.1.49); glucose-6-phosphate dehydrogenase [NAD(P)(+)] (EC 1.1.1.363). Genes: zwf (Mal52_14020, A0A517ZKA9)
  D-glucose 6-phosphate + NADP(+) = 6-phospho-D-glucono-1,5-lactone + NADPH + H(+) [RHEA:15841]
Step 3 of 3: phosphogluconate dehydrogenase (NADP(+)-dependent, decarboxylating) (EC 1.1.1.44). Genes: gndA (Mal52_20140, A0A517ZM28)
  6-phospho-D-gluconate + NADP(+) = D-ribulose 5-phosphate + CO2 + NADPH [RHEA:10116]
